Metabolism of xenobiotics by cytochrome P450 - Telmatherina bonti
KEGG pathway tbt00980
Organism: Telmatherina bonti
Projected from a reference pathway through KEGG orthologs, so not all of it need apply to this organism.
Only part of this genome's gene assignments is listed here.
Class: Metabolism > Xenobiotics biodegradation and metabolism

[Reactions]
  (1R,2S)-Naphthalene 1,2-oxide => (1R)-Hydroxy-(2R)-glutathionyl-1,2-dihydronaphthalene. (1R,2S)-Naphthalene 1,2-oxide + Glutathione <=> (1R)-Hydroxy-(2R)-glutathionyl-1,2-dihydronaphthalene (R07002, EC 2.5.1.18). Catalysed by glutathione S-transferase kappa 1: LOC306756033 (306756033).
  (1R,2S)-Naphthalene 1,2-oxide => 1,2-Dihydronaphthalene-1,2-diol. (1R,2S)-Naphthalene 1,2-oxide + H2O <=> 1,2-Dihydronaphthalene-1,2-diol (R07013, EC 3.3.2.9). Catalysed by microsomal epoxide hydrolase: ephx5 (306762670).
  (1S,2R)-Naphthalene 1,2-oxide => (1R)-Glutathionyl-(2R)-hydroxy-1,2-dihydronaphthalene. (1S,2R)-Naphthalene 1,2-oxide + Glutathione <=> (1R)-Glutathionyl-(2R)-hydroxy-1,2-dihydronaphthalene (R07003, EC 2.5.1.18). Catalysed by glutathione S-transferase kappa 1: LOC306756033.
  (1S,2R)-Naphthalene 1,2-oxide => (1S)-Hydroxy-(2S)-glutathionyl-1,2-dihydronaphthalene. (1S,2R)-Naphthalene 1,2-oxide + Glutathione <=> (1S)-Hydroxy-(2S)-glutathionyl-1,2-dihydronaphthalene (R07004, EC 2.5.1.18). Catalysed by glutathione S-transferase kappa 1: LOC306756033.
  (1S,2R)-Naphthalene 1,2-oxide => 1,2-Dihydronaphthalene-1,2-diol. (1S,2R)-Naphthalene 1,2-oxide + H2O <=> 1,2-Dihydronaphthalene-1,2-diol (R07014, EC 3.3.2.9). Catalysed by microsomal epoxide hydrolase: ephx5.
  1-Nitronaphthalene-7,8-oxide => 1-Nitro-7-hydroxy-8-glutathionyl-7,8-dihydronaphthalene. 1-Nitronaphthalene-7,8-oxide + Glutathione <=> 1-Nitro-7-hydroxy-8-glutathionyl-7,8-dihydronaphthalene (R07023, EC 2.5.1.18). Catalysed by glutathione S-transferase kappa 1: LOC306756033.
  1-Nitronaphthalene-7,8-oxide => 1-Nitro-7-glutathionyl-8-hydroxy-7,8-dihydronaphthalene. 1-Nitronaphthalene-7,8-oxide + Glutathione <=> 1-Nitro-7-glutathionyl-8-hydroxy-7,8-dihydronaphthalene (R07024, EC 2.5.1.18). Catalysed by glutathione S-transferase kappa 1: LOC306756033.
  1-Nitronaphthalene-5,6-oxide => 1-Nitro-5-hydroxy-6-glutathionyl-5,6-dihydronaphthalene. 1-Nitronaphthalene-5,6-oxide + Glutathione <=> 1-Nitro-5-hydroxy-6-glutathionyl-5,6-dihydronaphthalene (R07025, EC 2.5.1.18). Catalysed by glutathione S-transferase kappa 1: LOC306756033.
  1-Nitronaphthalene-5,6-oxide => 1-Nitro-5-glutathionyl-6-hydroxy-5,6-dihydronaphthalene. 1-Nitronaphthalene-5,6-oxide + Glutathione <=> 1-Nitro-5-glutathionyl-6-hydroxy-5,6-dihydronaphthalene (R07026, EC 2.5.1.18). Catalysed by glutathione S-transferase kappa 1: LOC306756033.
  1-Nitronaphthalene-5,6-oxide => 1-Nitro-5,6-dihydroxy-dihydronaphthalene. 1-Nitronaphthalene-5,6-oxide + H2O <=> 1-Nitro-5,6-dihydroxy-dihydronaphthalene (R07027, EC 3.3.2.9). Catalysed by microsomal epoxide hydrolase: ephx5.
  Bromobenzene-3,4-oxide => 3,4-Dihydro-3-hydroxy-4-S-glutathionyl bromobenzene. Bromobenzene-3,4-oxide + Glutathione <=> 3,4-Dihydro-3-hydroxy-4-S-glutathionyl bromobenzene (R07069, EC 2.5.1.18). Catalysed by glutathione S-transferase kappa 1: LOC306756033.
  Bromobenzene-3,4-oxide => Bromobenzene-3,4-dihydrodiol. Bromobenzene-3,4-oxide + H2O <=> Bromobenzene-3,4-dihydrodiol (R07071, EC 3.3.2.9). Catalysed by microsomal epoxide hydrolase: ephx5.
  Bromobenzene-2,3-oxide => 2,3-Dihydro-2-S-glutathionyl-3-hydroxy bromobenzene. Bromobenzene-2,3-oxide + Glutathione <=> 2,3-Dihydro-2-S-glutathionyl-3-hydroxy bromobenzene (R07070, EC 2.5.1.18). Catalysed by glutathione S-transferase kappa 1: LOC306756033.
  Bromobenzene-2,3-oxide => Bromobenzene-2,3-dihydrodiol. Bromobenzene-2,3-oxide + H2O <=> Bromobenzene-2,3-dihydrodiol (R07072, EC 3.3.2.9). Catalysed by microsomal epoxide hydrolase: ephx5.
  Benzo[a]pyrene-7,8-oxide => Benzo[a]pyrene-7,8-dihydrodiol. Benzo[a]pyrene-7,8-oxide + H2O <=> Benzo[a]pyrene-7,8-dihydrodiol (R07082, EC 3.3.2.9). Catalysed by microsomal epoxide hydrolase: ephx5.
  Benzo[a]pyrene-7,8-dihydrodiol => 7,8-Dihydro-7-hydroxy-8-S-glutathionyl-benzo[a]pyrene. Benzo[a]pyrene-7,8-dihydrodiol + Glutathione <=> 7,8-Dihydro-7-hydroxy-8-S-glutathionyl-benzo[a]pyrene + H2O (R07084, EC 2.5.1.18). Catalysed by glutathione S-transferase kappa 1: LOC306756033.
  Benzo[a]pyrene-4,5-oxide => 4,5-Dihydro-4-hydroxy-5-S-glutathionyl-benzo[a]pyrene. Benzo[a]pyrene-4,5-oxide + Glutathione <=> 4,5-Dihydro-4-hydroxy-5-S-glutathionyl-benzo[a]pyrene (R07083, EC 2.5.1.18). Catalysed by glutathione S-transferase kappa 1: LOC306756033.
  2,2-Dichloroacetaldehyde => S-(2,2-Dichloro-1-hydroxy)ethyl glutathione. 2,2-Dichloroacetaldehyde + Glutathione <=> S-(2,2-Dichloro-1-hydroxy)ethyl glutathione (R07091, EC 2.5.1.18). Catalysed by glutathione S-transferase kappa 1: LOC306756033.
  1,1-Dichloroethylene epoxide => 2-(S-Glutathionyl)acetyl chloride. 1,1-Dichloroethylene epoxide + Glutathione <=> 2-(S-Glutathionyl)acetyl chloride + Hydrochloric acid (R07092, EC 2.5.1.18). Catalysed by glutathione S-transferase kappa 1: LOC306756033.
  2-(S-Glutathionyl)acetyl chloride => 2-(S-Glutathionyl)acetyl glutathione. 2-(S-Glutathionyl)acetyl chloride + Glutathione <=> 2-(S-Glutathionyl)acetyl glutathione + Hydrochloric acid (R07094, EC 2.5.1.18). Catalysed by glutathione S-transferase kappa 1: LOC306756033.
  Chloroacetyl chloride => S-(2-Chloroacetyl)glutathione. Chloroacetyl chloride + Glutathione <=> S-(2-Chloroacetyl)glutathione + Hydrochloric acid (R07093, EC 2.5.1.18). Catalysed by glutathione S-transferase kappa 1: LOC306756033.
  Trichloroethene => S-(1,2-Dichlorovinyl)glutathione. Trichloroethene + Glutathione <=> S-(1,2-Dichlorovinyl)glutathione + Hydrochloric acid (R07100, EC 2.5.1.18). Catalysed by glutathione S-transferase kappa 1: LOC306756033.
  2-Bromoacetaldehyde => S-(Formylmethyl)glutathione. 2-Bromoacetaldehyde + Glutathione <=> S-(Formylmethyl)glutathione + Hydrobromic acid (R07116, EC 2.5.1.18). Catalysed by glutathione S-transferase kappa 1: LOC306756033.
  1,2-Dibromoethane => Glutathione episulfonium ion. 1,2-Dibromoethane + Glutathione + H+ <=> Glutathione episulfonium ion + 2 Hydrobromic acid (R07113, EC 2.5.1.18). Catalysed by glutathione S-transferase kappa 1: LOC306756033.
  Aflatoxin B1-exo-8,9-epoxide => Aflatoxin B1exo-8,9-epoxide-GSH. Aflatoxin B1-exo-8,9-epoxide + Glutathione <=> Aflatoxin B1exo-8,9-epoxide-GSH (R09409, EC 2.5.1.18). Catalysed by glutathione S-transferase kappa 1: LOC306756033.
  Aflatoxin B1-exo-8,9-epoxide => Aflatoxin B1 diol. Aflatoxin B1-exo-8,9-epoxide + H2O <=> Aflatoxin B1 diol (R09410, EC 3.3.2.9). Catalysed by microsomal epoxide hydrolase: ephx5.
  1a,11b-Dihydro-4,9-dimethylbenz[a]anthra[3,4-b]oxirene => trans-3,4-Dihydro-3,4-dihydroxy-7,12-dimethylbenz[a]anthracene. 1a,11b-Dihydro-4,9-dimethylbenz[a]anthra[3,4-b]oxirene + H2O <=> trans-3,4-Dihydro-3,4-dihydroxy-7,12-dimethylbenz[a]anthracene (R09417, EC 3.3.2.9). Catalysed by microsomal epoxide hydrolase: ephx5.
  7,12-Dimethylbenz[a]anthracene 5,6-oxide => trans-5,6-Dihydro-5,6-dihydroxy-7,12-dimethylbenz[a]anthracene. 7,12-Dimethylbenz[a]anthracene 5,6-oxide + H2O <=> trans-5,6-Dihydro-5,6-dihydroxy-7,12-dimethylbenz[a]anthracene (R09443, EC 3.3.2.9). Catalysed by microsomal epoxide hydrolase: ephx5.
